Carbohydrate metabolism > nucleotide sugar biosynthesis > UDP-D-xylose biosynthesis
Actinidia chinensis, MapMan bin assignment (PLAZA 5.0)

Identifier: 3.13.5
Parent bin: Carbohydrate metabolism > nucleotide sugar biosynthesis
Child terms with annotated genes: Carbohydrate metabolism > nucleotide sugar biosynthesis > UDP-D-xylose biosynthesis > UDP-D-glucuronic acid decarboxylase (9); Carbohydrate metabolism > nucleotide sugar biosynthesis > UDP-D-xylose biosynthesis > UDP-D-apiose / UPD-D-xylose synthetase (2)

Carbohydrate metabolism > nucleotide sugar biosynthesis > UDP-D-xylose biosynthesis > UDP-D-glucuronic acid decarboxylase (9):
- Actinidia07722
- Actinidia21048
- Actinidia21046
- Actinidia02958
- Actinidia33859
- Actinidia24824
- Actinidia19750
- Actinidia11246
- Actinidia26720

Carbohydrate metabolism > nucleotide sugar biosynthesis > UDP-D-xylose biosynthesis > UDP-D-apiose / UPD-D-xylose synthetase (2):
Actinidia07202, Actinidia24171
